Calvin cycle in Sesamum indicum

Class: Carbohydrate biosynthesis. Proteins placed by automatic annotation (unreviewed entries).

Member: phosphoribulokinase (EC 2.7.1.19). Genes: LOC105159424 (A0A6I9SYT7), LOC105165132 (A0A6I9TMP5)
  D-ribulose 5-phosphate + ATP = D-ribulose 1,5-bisphosphate + ADP + H(+) [RHEA:19365]
